Propanoyl-CoA degradation in Rhizomicrobium palustre

Class: Metabolic intermediate metabolism. Proteins placed by automatic annotation (unreviewed entries).

Sub-pathway: succinyl-CoA from propanoyl-CoA
Step 1 of 3: propionyl-CoA carboxylase (EC 6.4.1.3). Genes: FHS83_003562 (A0A846N2L5)
  propanoyl-CoA + hydrogencarbonate + ATP = (S)-methylmalonyl-CoA + ADP + phosphate + H(+) [RHEA:23720]
